Betaine biosynthesis via choline pathway in Verminephrobacter eiseniae EF01-2

Class: Amine and polyamine biosynthesis. Proteins placed by automatic annotation (unreviewed entries).

Sub-pathway: betaine aldehyde from choline (cytochrome c reductase route)
Step 1 of 1: choline dehydrogenase (EC 1.1.99.1). Genes: Veis_3226 (A1WMU9)
  choline + A = betaine aldehyde + AH2 [RHEA:17433]
